A KEGG organism pathway
Organism: Fulvivirga maritima (Prokaryotes > Bacteria > Bacteroidota > Fulvivirga)
Genes are placed on KEGG's reference pathway by orthology. The organism may not use every step.

## Reactions
* L-Methionine => S-Adenosyl-L-methionine. Orthophosphate + Diphosphate + S-Adenosyl-L-methionine <=> ATP + L-Methionine + H2O (R00177, EC 2.5.1.6). Catalysed by S-adenosylmethionine synthetase: metK (LVD15_06775).
* cis-beta-D-Glucosyl-2-hydroxycinnamate => cis-2-Hydroxycinnamate. cis-beta-D-Glucosyl-2-hydroxycinnamate + H2O <=> cis-2-Hydroxycinnamate + D-Glucose (R04998, EC 3.2.1.21). Catalysed by beta-glucosidase: LVD15_02775, LVD15_03395, LVD15_03405, LVD15_06670, bglX (LVD15_09035), LVD15_14880, LVD15_14915, LVD15_19255, LVD15_25900.

Name of this pathway: Biosynthesis of various plant secondary metabolites - Fulvivirga maritima
KEGG pathway fmm00999
Class: Metabolism > Biosynthesis of other secondary metabolites
